Inositol phosphate metabolism - Devosia rhizosphaerae
KEGG pathway dri00562
Organism: Devosia rhizosphaerae (Prokaryotes > Bacteria > Alphaproteobacteria > Devosia)
Derived from the reference map by orthology, which does not show that the pathway is active here.
Only part of this genome's gene assignments is listed here.
Class: Metabolism > Carbohydrate metabolism

Reactions:
- myo-Inositol <=> 2,4,6/3,5-Pentahydroxycyclohexanone. myo-Inositol + NAD+ <=> 2,4,6/3,5-Pentahydroxycyclohexanone + NADH + H+ (R01183, EC 1.1.1.18). Catalysed by myo-inositol 2-dehydrogenase / D-chiro-inositol 1-dehydrogenase: iolG (QOV41_14740).
- 2-Deoxy-5-keto-D-gluconic acid => 2-Deoxy-5-keto-D-gluconic acid 6-phosphate. 2-Deoxy-5-keto-D-gluconic acid + ATP <=> 2-Deoxy-5-keto-D-gluconic acid 6-phosphate + ADP (R05661, EC 2.7.1.92). Catalysed by 5-dehydro-2-deoxygluconokinase: iolC (QOV41_18335).
- 3-Oxopropanoate => Acetyl-CoA. 3-Oxopropanoate + CoA + NAD+ <=> Acetyl-CoA + CO2 + NADH + H+ (R00705, EC 1.2.1.18, 1.2.1.27). Catalysed by malonate-semialdehyde dehydrogenase (acetylating) / methylmalonate-semialdehyde dehydrogenase: QOV41_19650.
- 3-Oxopropanoate => Acetyl-CoA. 3-Oxopropanoate + CoA + NADP+ <=> Acetyl-CoA + CO2 + NADPH + H+ (R00706, EC 1.2.1.18). Catalysed by malonate-semialdehyde dehydrogenase (acetylating) / methylmalonate-semialdehyde dehydrogenase: QOV41_19650.
- Glycerone phosphate => D-Glyceraldehyde 3-phosphate. D-Glyceraldehyde 3-phosphate <=> Glycerone phosphate (R01015, EC 5.3.1.1). Catalysed by triosephosphate isomerase (TIM): tpiA (QOV41_10925).
- 1D-chiro-Inositol <=> 1-Keto-D-chiro-inositol. 1D-chiro-Inositol + NAD+ <=> 1-Keto-D-chiro-inositol + NADH + H+ (R09951, EC 1.1.1.369). Catalysed by myo-inositol 2-dehydrogenase / D-chiro-inositol 1-dehydrogenase: iolG.
